Organism: Cognatishimia maritima. Proteins placed by automatic annotation (unreviewed entries).

Sub-pathway: malonyl-CoA from acetyl-CoA
Step 1 of 1: biotin carboxylase (EC 6.3.4.14). Genes: SAMN04488044_3108 (A0A1M5VC02)
  N(6)-biotinyl-L-lysyl-[protein] + hydrogencarbonate + ATP = N(6)-carboxybiotinyl-L-lysyl-[protein] + ADP + phosphate + H(+) [RHEA:13501]
Step 1 of 1: acetyl-CoA carboxytransferase (EC 2.1.3.15). Genes: accD (SAMN04488044_1562, A0A1M5NJU5), accA (SAMN04488044_2172, A0A1M5RDU8)
  N(6)-carboxybiotinyl-L-lysyl-[protein] + acetyl-CoA = N(6)-biotinyl-L-lysyl-[protein] + malonyl-CoA [RHEA:54728]

Pathway: malonyl-CoA biosynthesis (lipid metabolism) in Cognatishimia maritima.
